One subsystem of AGORA2 Clostridioides difficile ERR2221225, a genome-scale metabolic model of Clostridioides difficile ERR2221225, version 2.01: 14 reactions and 20 genes.

1. Deoxyribokinase, EC 2.7.1.15
   ATP + 2-deoxy-D-ribose -> 2-deoxy-D-ribose 5-phosphate(2-) + ADP + H+  (cytosol)
   Genes: ERR2221225.contigs.RAST.CDS.1966

2. 2-Deoxy-D-ribose-5-phosphate acetaldehyde-lyase, EC 4.1.2.4
   2-deoxy-D-ribose 5-phosphate(2-) <-> Acetaldehyde + Glyceraldehyde 3-phosphate  (cytosol)
   Genes: ERR2221225.contigs.RAST.CDS.87

3. Transaldolase, EC 2.2.1.2
   Glyceraldehyde 3-phosphate + Sedoheptulose 7-phosphate <-> D-Erythrose 4-phosphate + D-Fructose 6-phosphate  (cytosol)
   Genes: ERR2221225.contigs.RAST.CDS.1748 or ERR2221225.contigs.RAST.CDS.3550 or ERR2221225.contigs.RAST.CDS.3135

4. Sedoheptulose 1,7-bisphosphate D-glyceraldehyde-3-phosphate-lyase, EC 4.1.2.13
   Sedoheptulose 1,7-bisphosphate <-> Dihydroxyacetone phosphate + D-Erythrose 4-phosphate  (cytosol)
   Genes: ERR2221225.contigs.RAST.CDS.750 or ERR2221225.contigs.RAST.CDS.447

5. Transketolase, EC 2.2.1.1
   D-Erythrose 4-phosphate + D-xylulose 5-phosphate(2-) <-> D-Fructose 6-phosphate + Glyceraldehyde 3-phosphate  (cytosol)
   Genes: (ERR2221225.contigs.RAST.CDS.942 or ERR2221225.contigs.RAST.CDS.1740) or (ERR2221225.contigs.RAST.CDS.943 or ERR2221225.contigs.RAST.CDS.1741)

6. Transketolase, EC 2.2.1.1
   alpha-D-Ribose 5-phosphate + D-xylulose 5-phosphate(2-) <-> Glyceraldehyde 3-phosphate + Sedoheptulose 7-phosphate  (cytosol)
   Genes: (ERR2221225.contigs.RAST.CDS.1740 or ERR2221225.contigs.RAST.CDS.942) or (ERR2221225.contigs.RAST.CDS.1741 or ERR2221225.contigs.RAST.CDS.943)

7. ATPSedoheptulose 7-phosphate 1-phosphotransferase, EC 2.7.1.11
   ATP + Sedoheptulose 7-phosphate -> ADP + H+ + Sedoheptulose 1,7-bisphosphate  (cytosol)
   Genes: ERR2221225.contigs.RAST.CDS.2192

8. 2-Deoxy-D-Ribose 1-Phosphate 1, 5-Phosphomutase Ec:5.4.2.7
   2-Deoxy-D-ribose 1-phosphate <-> 2-deoxy-D-ribose 5-phosphate(2-)  (cytosol)
   Genes: ERR2221225.contigs.RAST.CDS.1119

9. Phosphopentomutase, EC 5.4.2.-, 5.4.2.2, 5.4.2.7
   alpha-D-Ribose 1-phosphate <-> alpha-D-Ribose 5-phosphate  (cytosol)
   Genes: ERR2221225.contigs.RAST.CDS.1119

10. Phosphoribosylpyrophosphate Synthetase, EC 2.7.6.1
   ATP + alpha-D-Ribose 5-phosphate <-> AMP + H+ + 5-Phospho-alpha-D-ribose 1-diphosphate  (cytosol)
   Genes: ERR2221225.contigs.RAST.CDS.1000

11. Ribose-5-Phosphate Isomerase, EC 5.3.1.6
   alpha-D-Ribose 5-phosphate <-> D-ribulose 5-phosphate(2-)  (cytosol)
   Genes: ERR2221225.contigs.RAST.CDS.1739 or ERR2221225.contigs.RAST.CDS.964

12. Ribulose 5-Phosphate 3-Epimerase, EC 5.1.3.1
   D-ribulose 5-phosphate(2-) <-> D-xylulose 5-phosphate(2-)  (cytosol)
   Genes: ERR2221225.contigs.RAST.CDS.3205 or ERR2221225.contigs.RAST.CDS.1738 or ERR2221225.contigs.RAST.CDS.3138

13. Ribokinase, EC 2.7.1.15
   ATP + D-ribose -> ADP + H+ + alpha-D-Ribose 5-phosphate  (cytosol)
   Genes: ERR2221225.contigs.RAST.CDS.1966

14. Xylulokinase, EC 2.7.1.17
   ATP + D-xylulose -> ADP + H+ + D-xylulose 5-phosphate(2-)  (cytosol)
   Genes: ERR2221225.contigs.RAST.CDS.3078

Subsystem: Pentose phosphate pathway